Murein Recycling in Varibaculum timonense Marseille P3369
Subsystem of EMBL GEMs Varibaculum timonense Marseille P3369, a genome-scale metabolic model of Varibaculum timonense Marseille P3369. It holds 11 reactions and 3 genes.
The model file names no subsystems; reactions are grouped by the subsystem or pathway that their identifiers have in BiGG, VMH, KEGG or MetaCyc, so a group may be only a fragment of its pathway.

- Two linked disacharide tetrapeptide murein units (uncrosslinked, middle of chain) => 2 N-Acetyl-D-glucosamine(anhydrous)N-Acetylmuramyl-tetrapeptide in the periplasm. Murein lytic transglycosylase (murein4p4p) (periplasm), encoded by WP_080912143.1.
- N-Acetyl-D-glucosamine(anhydrous)N-Acetylmuramyl-tetrapeptide + H2O => L-alanine-D-glutamate-meso-2,6-diaminoheptanedioate-D-alanine + N-Acetyl-D-glucosamine(anhydrous)N-Acetylmuramic acid in the periplasm. N-Acetyl-D-glucosamine(anhydrous)N-Acetylmuramyl-tetrapeptide amidase (periplasm), encoded by WP_080913919.1.
- L-alanine-D-glutamate-meso-2,6-diaminoheptanedioate-D-alanine + H2O => L-alanine-D-glutamate-meso-2,6-diaminoheptanedioate + D-Alanine in the periplasm. Tetrapeptide L,D-carboxypeptidase (periplasm), no gene assigned.
- ATP [cytosol] + H2O [cytosol] + L-alanine-D-glutamate-meso-2,6-diaminoheptanedioate [periplasm] => L-alanine-D-glutamate-meso-2,6-diaminoheptanedioate [cytosol] + ADP [cytosol] + H+ [cytosol] + Phosphate [cytosol]. Tripeptide (LalaDgluMdap) transport via ABC system (periplasm), no gene assigned.
- L-alanine-D-glutamate-meso-2,6-diaminoheptanedioate + H2O => Meso-2,6-Diaminoheptanedioate + L-alanine-D-glutamate in the cytosol. L-alanyl-gamma-D-glutamyl-meso-diaminopimelate hydrolase, no gene assigned.
- L-alanine-D-glutamate <=> L-alanine-L-glutamate in the cytosol. L-alanyl-gamma-glutamate epimerase (EC 5.1.1.20), no gene assigned.
- L-alanine-L-glutamate + H2O => L-Alanine + L-Glutamate in the cytosol. L-alanyl-gamma-L-glutamate peptidase (EC 3.4.13.18), encoded by WP_080912471.1.
- N-Acetyl-D-glucosamine(anhydrous)N-Acetylmuramic acid [periplasm] + H+ [periplasm] => N-Acetyl-D-glucosamine(anhydrous)N-Acetylmuramic acid [cytosol] + H+ [cytosol]. GlcNAc-anhMurNAc transport in via proton symport (periplasm), no gene assigned.
- N-Acetyl-D-glucosamine(anhydrous)N-Acetylmuramic acid + H2O => N-Acetyl-D-glucosamine + 1,6-anhydrous-N-Acetylmuramate in the cytosol. N-Acetyl-D-glucosamine(anhydrous)N-Acetylmuramyl beta -1,4-N-acetylglucosaminidase, no gene assigned.
- N-Acetyl-D-glucosamine + ATP => N-Acetyl-D-glucosamine 6-phosphate + ADP + H+ in the cytosol. N-acetylglucosamine kinase (EC 2.7.1.59), no gene assigned.
- 1,6-anhydrous-N-Acetylmuramate + ATP + H2O => N-acetylmuramate 6-phosphate + ADP + H+ in the cytosol. 1,6-anhydrous-N-Acetylmuramate kinase, no gene assigned.

Genes: WP_080913919.1, WP_080912471.1, WP_080912143.1